Lipoic acid metabolism - Streptococcus parauberis
KEGG pathway stk00785
Organism: Streptococcus parauberis (Prokaryotes > Bacteria > Bacilli > Streptococcus)
Derived from the reference map by orthology, which does not show that the pathway is active here.
Class: Metabolism > Metabolism of cofactors and vitamins

Pyruvate oxidation, pyruvate => acetyl-CoA (module M00307, complete in this genome):
1. Pyruvate + Thiamin diphosphate => 2-(alpha-Hydroxyethyl)thiamine diphosphate. Pyruvate + Thiamin diphosphate <=> 2-(alpha-Hydroxyethyl)thiamine diphosphate + CO2 (R00014, EC 1.2.4.1). Catalysed by pyruvate dehydrogenase E1 component subunit alpha: STP_0954; pyruvate dehydrogenase E1 component subunit beta: STP_0953.
2. 2-(alpha-Hydroxyethyl)thiamine diphosphate + Enzyme N6-(lipoyl)lysine <=> [Dihydrolipoyllysine-residue acetyltransferase] S-acetyldihydrolipoyllysine + Thiamin diphosphate (R03270, EC 1.2.4.1). Catalysed by pyruvate dehydrogenase E1 component subunit alpha: STP_0954; pyruvate dehydrogenase E1 component subunit beta: STP_0953.
3. [Dihydrolipoyllysine-residue acetyltransferase] S-acetyldihydrolipoyllysine => Acetyl-CoA + Enzyme N6-(dihydrolipoyl)lysine. Acetyl-CoA + Enzyme N6-(dihydrolipoyl)lysine <=> CoA + [Dihydrolipoyllysine-residue acetyltransferase] S-acetyldihydrolipoyllysine (R02569, EC 2.3.1.12). Catalysed by pyruvate dehydrogenase E2 component (dihydrolipoyllysine-residue acetyltransferase): STP_0952.
- Alternative to steps 1-3: Pyruvate => Acetyl-CoA. Pyruvate + CoA + NAD+ <=> Acetyl-CoA + CO2 + NADH + H+ (R00209, EC 1.2.1.104). Catalysed by pyruvate dehydrogenase E1 component subunit alpha: STP_0954; pyruvate dehydrogenase E1 component subunit beta: STP_0953; dihydrolipoyl dehydrogenase: STP_0765, acoL (STP_0951); pyruvate dehydrogenase E2 component (dihydrolipoyllysine-residue acetyltransferase): STP_0952.
4. Enzyme N6-(dihydrolipoyl)lysine <=> Enzyme N6-(lipoyl)lysine. Enzyme N6-(dihydrolipoyl)lysine + NAD+ <=> Enzyme N6-(lipoyl)lysine + NADH + H+ (R07618, EC 1.8.1.4). Catalysed by dihydrolipoyl dehydrogenase: STP_0765, acoL.

Further reactions:
- Dihydrolipoylprotein <=> Lipoylprotein. Dihydrolipoylprotein + NAD+ <=> Lipoylprotein + NADH + H+ (R03815, EC 1.8.1.4). Catalysed by dihydrolipoyl dehydrogenase: STP_0765, acoL.
- (R)-Lipoate => Lipoyl-AMP. ATP + (R)-Lipoate <=> Diphosphate + Lipoyl-AMP (R07770, EC 6.3.1.20). Catalysed by lipoate---protein ligase: STP_0764, STP_0950.
- Octanoic acid => [Lipoyl-carrier protein E2]-N6-octanoyl-L-lysine. ATP + Octanoic acid + Lipoyl-carrier protein E2 <=> [Lipoyl-carrier protein E2]-N6-octanoyl-L-lysine + AMP + Diphosphate (R12429, EC 6.3.1.20). Catalysed by lipoate---protein ligase: STP_0764, STP_0950.
- (R)-Lipoate => Lipoylprotein. ATP + (R)-Lipoate + Glycine cleavage system H <=> Lipoylprotein + AMP + Diphosphate (R12433, EC 6.3.1.20). Catalysed by lipoate---protein ligase: STP_0764, STP_0950.
- Dihydrolipoate => Dihydrolipoyl-AMP. ATP + Dihydrolipoate <=> Dihydrolipoyl-AMP + Diphosphate (R12434). Catalysed by lipoate---protein ligase: STP_0764, STP_0950.
- (R)-Lipoate => Enzyme N6-(lipoyl)lysine. ATP + (R)-Lipoate + Lipoyl-carrier protein E2 <=> Enzyme N6-(lipoyl)lysine + AMP + Diphosphate (R12449, EC 6.3.1.20). Catalysed by lipoate---protein ligase: STP_0764, STP_0950.

Compounds on the reference map, across all species:
CO2; Ammonia; Pyruvate; Acetyl-CoA; 2-Oxoglutarate; Glycine; Thiamin diphosphate; Succinyl-CoA; Tetrahydrofolate; 3-Methyl-2-oxobutanoic acid; 5,10-Methylenetetrahydrofolate; 4-Methyl-2-oxopentanoate; 2-Oxoadipate; Glutaryl-CoA; 2-Methylpropanoyl-CoA; (S)-3-Methyl-2-oxopentanoic acid; [Protein]-S8-aminomethyldihydrolipoyllysine; Octanoyl-CoA; Lipoylprotein; Dihydrolipoate; 3-Methylbutanoyl-CoA; Dihydrolipoylprotein; 2-(alpha-Hydroxyethyl)thiamine diphosphate; 3-Carboxy-1-hydroxypropyl-ThPP; Octanoyl-[acp]; [Dihydrolipoyllysine-residue succinyltransferase] S-glutaryldihydrolipoyllysine; Octanoic acid; Enzyme N6-(lipoyl)lysine; Enzyme N6-(dihydrolipoyl)lysine; 3-Methyl-1-hydroxybutyl-ThPP; [Dihydrolipoyllysine-residue (2-methylpropanoyl)transferase] S-(3-methylbutanoyl)dihydrolipoyllysine; 2-Methyl-1-hydroxypropyl-ThPP; [Dihydrolipoyllysine-residue (2-methylpropanoyl)transferase] S-(2-methylpropanoyl)dihydrolipoyllysine; 2-Methyl-1-hydroxybutyl-ThPP; [Dihydrolipoyllysine-residue (2-methylpropanoyl)transferase] S-(2-methylbutanoyl)dihydrolipoyllysine; (S)-2-Methylbutanoyl-CoA; Lipoyl-AMP; (R)-Lipoate; [Dihydrolipoyllysine-residue succinyltransferase] S-succinyldihydrolipoyllysine; [Dihydrolipoyllysine-residue acetyltransferase] S-acetyldihydrolipoyllysine; [Glycine cleavage system H]-N6-octanoyl-L-lysine; [Lipoyl-carrier protein E2]-N6-octanoyl-L-lysine; Dihydrolipoyl-AMP; 4-Carboxy-1-hydroxybutyryl-ThPP

Modules complete in this genome:
- Pyruvate oxidation, pyruvate => acetyl-CoA (M00307)

Related pathways:
- Citrate cycle (TCA cycle); Fatty acid biosynthesis; Glycine, serine and threonine metabolism; Valine, leucine and isoleucine degradation; Lysine degradation; Pyruvate metabolism
